Cytochrome P450

Organism: Caenorhabditis elegans
Cofactors: Heme

Reactions catalysed
all-trans-Retinoic acid => all-trans-5,6-Epoxyretinoic acid

Subunits
CYtochrome P450 family (cyp-33c9, UniProt O16482)
CYtochrome P450 family (cyp-14a2, UniProt Q27505)
Putative cytochrome P450 CYP13A8 (cyp-13A8, UniProt O01997), EC 1.14.-.-. Cytochromes P450 are a group of heme-thiolate monooxygenases. They oxidize a variety of structurally unrelated compounds, including steroids, fatty acids, and xenobiotics.
Putative cytochrome P450 CYP13A1 (cyp-13A1, UniProt Q27520), EC 1.14.-.-. Cytochromes P450 are a group of heme-thiolate monooxygenases. They oxidize a variety of structurally unrelated compounds, including steroids, fatty acids, and xenobiotics.
Putative cytochrome P450 CYP13A7 (cyp-13A7, UniProt Q27519), EC 1.14.-.-. Cytochromes P450 are a group of heme-thiolate monooxygenases. They oxidize a variety of structurally unrelated compounds, including steroids, fatty acids, and xenobiotics.